Organism: Homo sapiens

Components:
1. PDIA6 (Protein disulfide-isomerase A6, UniProt Q15084)
2. TXNRD1 (Thioredoxin reductase 1, cytoplasmic, UniProt Q16881)
3. TXNRD2 (Thioredoxin reductase 2, mitochondrial, UniProt Q9NNW7)

hu.MAP: huMAP3_10680.1
Evidence: machine learning method evidence used in automatic assertion (ECO:0008004)

Complex: Predicted complex PDIA6-TXNRD1-TXNRD2
Complex Portal accession: CPX-18346